Organism: Pedobacter petrophilus. Proteins placed by automatic annotation (unreviewed entries).

Other members. Genes: GJU39_09535 (A0A7K0FY06)

Pathway: L-arabinan degradation (glycan metabolism) in Pedobacter petrophilus.
